Pyrimidine biosynthesis in Terricaulis silvestris 0127 4

Genome GCF_009792355.1 (Alphaproteobacteria); 10 of 10 orthologous groups present.

- PyrB, Asparta (COG0540; Hte carbamoyltransferase, catalytic subunit): DSM104635_RS07755 (WP_228446039.1, 323 aa)
- PyrC, Dihydroorotase (COG0418; EC 3.5.2.3): DSM104635_RS12785 (WP_158766571.1, 348 aa)
  (S)-dihydroorotate + H2O = N-carbamoyl-L-aspartate + H(+)
- AllB, Dihydroorotase (COG0044; EC 3.5.2.3): DSM104635_RS07750 (WP_158765653.1, 426 aa)
  (S)-dihydroorotate + H2O = N-carbamoyl-L-aspartate + H(+)
- PyrD, Dihydroorotate dehydrogenase (COG0167; EC 1.3.5.2): DSM104635_RS14490 (WP_158766891.1, 355 aa)
  (S)-dihydroorotate + a quinone = orotate + a quinol
- PyrE, Orotate phosphoribosyltransferase (COG0461; EC 2.4.2.10): DSM104635_RS10730 (WP_158766190.1, 194 aa)
  orotidine 5'-phosphate + diphosphate = orotate + 5-phospho-alpha-D-ribose 1-diphosphate
- PyrF, Orotidine-5'-phosphate decarboxylase (COG0284; EC 4.1.1.23): DSM104635_RS18360 (WP_158767615.1, 296 aa)
  orotidine 5'-phosphate + H(+) = UMP + CO2
- Adk, Adenylate kinase (COG0563; EC 2.7.4.3): DSM104635_RS09215 (WP_158765918.1, 187 aa)
  AMP + ATP = 2 ADP
- PyrH, Uridylate kinase (COG0528; EC 2.7.4.22): DSM104635_RS10165 (WP_158768061.1, 242 aa)
  UMP + ATP = UDP + ADP
- Ndk, Nucleoside diphosphate kinase (COG0105; EC 2.7.4.6): DSM104635_RS11360 (WP_158766310.1, 140 aa)
  (1) a ribonucleoside 5'-diphosphate + ATP = a ribonucleoside 5'-triphosphate + ADP. (2) a 2'-deoxyribonucleoside 5'-diphosphate + ATP = a 2'-deoxyribonucleoside 5'-triphosphate + ADP
- PyrG, CTP synthase (UTP-ammonia lyase) (COG0504; EC 6.3.4.2): DSM104635_RS10040 (WP_158766068.1, 544 aa)
  UTP + L-glutamine + ATP + H2O = CTP + L-glutamate + ADP + phosphate + 2 H(+)
